Organism: Bifidobacterium commune. Proteins placed by automatic annotation (unreviewed entries).

Sub-pathway: L-homoserine from L-aspartate
Step 1 of 3: aspartate kinase (EC 2.7.2.4). Genes: GA0061077_0034 (A0A1C4GZ77), GA0061077_0035 (A0A1C4GZ84)
  L-aspartate + ATP = 4-phospho-L-aspartate + ADP [RHEA:23776]
Step 2 of 3: aspartate-semialdehyde dehydrogenase (EC 1.2.1.11). Genes: asd (GA0061077_0036, A0A1C4GZ91)
  L-aspartate 4-semialdehyde + phosphate + NADP(+) = 4-phospho-L-aspartate + NADPH + H(+) [RHEA:24284]
Step 3 of 3: homoserine dehydrogenase (EC 1.1.1.3). Genes: GA0061077_0946 (A0A1C4H583)
  L-homoserine + NAD(+) = L-aspartate 4-semialdehyde + NADH + H(+) [RHEA:15757]
  L-homoserine + NADP(+) = L-aspartate 4-semialdehyde + NADPH + H(+) [RHEA:15761]

Sub-pathway: L-methionine from L-homocysteine (MetE route)
Step 1 of 1: 5-methyltetrahydropteroyltriglutamate--homocysteine S-methyltransferase (EC 2.1.1.14). Genes: metE (GA0061077_0499, A0A1C4H238)
  5-methyltetrahydropteroyltri-L-glutamate + L-homocysteine = tetrahydropteroyltri-L-glutamate + L-methionine [RHEA:21196]

Sub-pathway: O-acetyl-L-homoserine from L-homoserine
Step 1 of 1: homoserine O-acetyltransferase (EC 2.3.1.31). Genes: metAA (GA0061077_0964, A0A1C4H5P0)
  L-homoserine + acetyl-CoA = O-acetyl-L-homoserine + CoA [RHEA:13701]

Pathway: L-methionine biosynthesis via de novo pathway (amino-acid biosynthesis) in Bifidobacterium commune.
